Coenzyme metabolism > biotin biosynthesis > biotin:protein ligase
Triticum turgidum, MapMan bin assignment (PLAZA 5.0)

Identifier: 7.6.4
Parent bin: Coenzyme metabolism > biotin biosynthesis

Genes assigned to this bin (2):
- TRITD6Av1G048630
- TRITD6Bv1G061060
